# RNA biosynthesis > RNA polymerase III-dependent transcription

Organism: Spirodela polyrhiza
Source: MapMan bin assignment (MapMan store resource 545)

RNA biosynthesis > RNA polymerase III-dependent transcription > TATA-box-binding protein (TBP) (2):
spipo2g0011200 spipo9g0005400

RNA biosynthesis > RNA polymerase III-dependent transcription > transcription factor (TFIIIa) (1):
spipo4g0041000

RNA biosynthesis > RNA polymerase III-dependent transcription > TFIIIb transcription factor complex (2):
spipo14g0032300, spipo14g0050800

RNA biosynthesis > RNA polymerase III-dependent transcription > TFIIIc transcription factor complex (5):
spipo31g0000900, spipo5g0031300, spipo7g0064100, spipo9g0043100, spipo12g0057700

RNA biosynthesis > RNA polymerase III-dependent transcription > TFIIIe transcription factor complex (3):
spipo0g0071500, spipo26g0028200, spipo6g0076900

RNA biosynthesis > RNA polymerase III-dependent transcription > TFIIIf transcription factor heterodimer (3):
- spipo14g0048500
- spipo4g0019900
- spipo5g0046700

RNA biosynthesis > RNA polymerase III-dependent transcription > regulatory protein (MAF1) (2):
spipo22g0022000, spipo3g0012300

RNA biosynthesis > RNA polymerase III-dependent transcription > nascent RNA chaperone (LA) (1):
spipo14g0018700

Identifier: 15.4
Parent bin: RNA biosynthesis
Child terms with annotated genes: RNA biosynthesis > RNA polymerase III-dependent transcription > TATA-box-binding protein (TBP) (2); RNA biosynthesis > RNA polymerase III-dependent transcription > transcription factor (TFIIIa) (1); RNA biosynthesis > RNA polymerase III-dependent transcription > TFIIIb transcription factor complex (2); RNA biosynthesis > RNA polymerase III-dependent transcription > TFIIIc transcription factor complex (5); RNA biosynthesis > RNA polymerase III-dependent transcription > TFIIIe transcription factor complex (3); RNA biosynthesis > RNA polymerase III-dependent transcription > TFIIIf transcription factor heterodimer (3); RNA biosynthesis > RNA polymerase III-dependent transcription > regulatory protein (MAF1) (2); RNA biosynthesis > RNA polymerase III-dependent transcription > nascent RNA chaperone (LA) (1)
